A KEGG organism pathway
Organism: Saccharomycodes ludwigii (Eukaryotes > Fungi > Ascomycetes > Saccharomycetes)
The steps and any description are KEGG's general ones. This genome's genes are matched to them by orthology.

Genes:
  SCDLUD_002828: hypothetical protein [K10858]
  SCDLUD_002692: hypothetical protein [K08734]
  SCDLUD_001671: hypothetical protein [K08737]
  SCDLUD_005096: hypothetical protein [K08735]
  SCDLUD_003773: hypothetical protein [K08736]
  SCDLUD_002097: hypothetical protein [K10754]

The pathway described above: Mismatch repair - Saccharomycodes ludwigii
KEGG pathway slud03430
Class: Genetic Information Processing > Replication and repair

DNA mismatch repair (MMR) is a highly conserved biological pathway that plays a key role in maintaining genomic stability. MMR corrects DNA mismatches generated during DNA replication, thereby preventing mutations from becoming permanent in dividing cells. MMR also suppresses homologous recombination and was recently shown to play a role in DNA damage signaling. Defects in MMR are associated with genome-wide instability, predisposition to certain types of cancer including HNPCC, resistance to certain chemotherapeutic agents, and abnormalities in meiosis and sterility in mammalian systems. The Escherichia coli MMR pathway has been extensively studied and is well characterized. In E. coli, the mismatch-activated MutS-MutL-ATP complex licenses MutH to incise the nearest unmethylated GATC sequence. UvrD and an exonuclease generate a gap. This gap is filled by pol III and DNA ligase. The GATC sites are then methylated by Dam. Several human MMR proteins have been identified based on their homology to E. coli MMR proteins. These include human homologs of MutS and MutL. Although E. coli MutS and MutL proteins are homodimers, human MutS and MutL homologs are heterodimers. The role of hemimethylated dGATC sites as a signal for strand discrimination is not conserved from E. coli to human. Human MMR is presumed to be nick-directed in vivo, and is thought to discriminate daughter and template strands using a strand-specific nick.
